Vitamin B6 metabolism in unclassified Christensenellaceae-Catabacteriaceae (metagenomic species pangenome msp_0424)
Subsystem of Gut microbiome atlas model msp_0424, a genome-scale metabolic model of unclassified Christensenellaceae-Catabacteriaceae (metagenomic species pangenome msp_0424). It holds 11 reactions.
The model file names no subsystems; reactions are grouped by the subsystem or pathway that their identifiers have in BiGG, VMH, KEGG or MetaCyc, so a group may be only a fragment of its pathway.

1. Pyridoxamine:oxygen oxidoreductase (deaminating), EC 1.4.3.5
   H2O + O2 + PM -> NH3 + H2O2 + Pyridoxal  (cytosol)

2. ATP:pyridoxal 5'-phosphotransferase, EC 2.7.1.35
   ATP + Pyridoxal -> ADP + Pyridoxal phosphate  (cytosol)

3. Pyridoxine:oxygen oxidoreductase (deaminating), EC 1.1.3.12, 1.4.3.5
   O2 + Pyridoxol -> H2O2 + Pyridoxal  (cytosol)

4. ATP:pyridoxal 5'-phosphotransferase, EC 2.7.1.35
   ATP + Pyridoxol -> ADP + Pyridoxine phosphate  (cytosol)

5. Pyridoxine 5-phosphate:oxygen oxidoreductase (deaminating), EC 1.4.3.5
   O2 + Pyridoxine phosphate -> Pyridoxal phosphate + H2O2  (cytosol)

6. ATP:pyridoxal 5'-phosphotransferase, EC 2.7.1.35
   ATP + PM -> ADP + Pyridoxamine phosphate  (cytosol)

7. Pyridoxamine-5'-phosphate:oxygen oxidoreductase (deaminating), EC 1.4.3.5
   H2O + O2 + Pyridoxamine phosphate -> NH3 + Pyridoxal phosphate + H2O2  (cytosol)

8. O-Phospho-4-hydroxy-L-threonine:2-oxoglutarate aminotransferase, EC 2.6.1.52
   2-Oxoglutarate + 4-(Phosphonooxy)-threonine <-> L-Glutamate + 2-Oxo-3-hydroxy-4-phosphobutanoate  (cytosol)

9. O-Phospho-4-hydroxy-L-threonine phospho-lyase (adding water), EC 4.2.3.1
   H2O + 4-(Phosphonooxy)-threonine -> Phosphate + H+ + 4-Hydroxy-L-threonine  (cytosol)

10. NAD-dependent threonine 4-phosphate dehydrogenase, EC 1.1.1.262
   NAD + 4-(Phosphonooxy)-threonine <-> NADH + H+ + 2-Amino-3-oxo-4-phosphonooxybutyrate  (cytosol)

11. rxn05116
   H+ + 2-Amino-3-oxo-4-phosphonooxybutyrate -> CO2 + 3-Amino-2-oxopropyl phosphate  (cytosol)